Pathway: Phosphotransferase system (PTS) - Enterocloster bolteae
KEGG pathway cbol02060
Organism: Enterocloster bolteae (Prokaryotes > Bacteria > Clostridia > Enterocloster)
Genes are placed on KEGG's reference pathway by orthology. The organism may not use every step.
Class: Environmental Information Processing > Membrane transport

The phosphoenolpyruvate (PEP)-dependent phosphotransferase system (PTS) is a major mechanism used by bacteria for uptake of carbohydrates, particularly hexoses, hexitols, and disaccharides, where the source of energy is from PEP. The PTS consists of two general components, enzyme I (EI) and histidine phosphocarrier protein (HPr), and of membrane-bound sugar specific permeases (enzymes II). Each enzyme II (EII) complex consists of one or two hydrophobic integral membrane domains (domains C and D) and two hydrophilic domains (domains A and B). EII complexes may exist as distinct proteins or as a single multidomain protein. The PTS catalyzes the uptake of carbohydrates and their conversion into their respective phosphoesters during transport. There are four successive phosphoryl transfers in the PTS. Initial autophosphorylation of EI, using PEP as a substrate, is followed by transfer of the phosphoryl group from EI to HPr. EIIA catalyzes the self-phosphoryl transfer from HPr after which the phosphoryl group is transferred to histidine or cysteine residues of EIIB. The sugar is transported through the membrane-bound EIIC and is phosphorylated by the appropriate sugar-specific EIIB.

## Interactions and regulation (reference wiring, genes placed by orthology)
  ptsP activates CGC65_06145 [ptsH] group (CGC65_06145 [ptsH], CGC65_12720 [ptsH], CGC65_15135 [ptsH], CGC65_15195 [ptsH], CGC65_16965 [ptsH], CGC65_16990 [ptsH], CGC65_18060 [ptsH]) by phosphorylation.
  CGC65_06145 [ptsH] group activates CGC65_16960 [nagE], CGC65_08540 [scrA]/CGC65_16060 [scrA]/CGC65_17275 [scrA], CGC65_10460 [bglF], CGC65_03470 [treB], the complex of celB group (celB, CGC65_22520 [celB], CGC65_23810 [celB], CGC65_23825 [celB]) + CGC65_15175 [celA]/CGC65_22515 [celA]/CGC65_23815 [celA] + CGC65_15180 [celC]/CGC65_22510 [celC]/CGC65_23820 [celC], the complex of CGC65_04940 [manZ] + CGC65_04930 [manXa], the complex of CGC65_09925 [agaV] + CGC65_09935 [agaE] + CGC65_09930 [agaW] + CGC65_09915 [agaF], CGC65_09915 [agaF], the complex of CGC65_09845 [gatB]/CGC65_22160 [gatB]/CGC65_30430 [gatB] + CGC65_09830 [gatC]/CGC65_22155 [gatC]/CGC65_30425 [gatC] + CGC65_09835 [gatA]/CGC65_22165 [gatA]/CGC65_30435 [gatA], CGC65_04935 [dgaB] and the complex of CGC65_05995 [gfrD] + CGC65_05990 [gfrC] + CGC65_05985 [gfrB] + CGC65_05980 [gfrA] by phosphorylation.
  The complex of CGC65_04940 [manZ] + CGC65_04930 [manXa] is linked to D-Mannose 6-phosphate (relation type not given).
  CGC65_16960 [nagE] is linked to N-Acetyl-D-glucosamine 6-phosphate (relation type not given).
  The complex of CGC65_05995 [gfrD] + CGC65_05990 [gfrC] + CGC65_05985 [gfrB] + CGC65_05980 [gfrA] is linked to Fructoselysine 6-phosphate/Glucoselysine-6-phosphate (relation type not given).
  CGC65_10460 [bglF] is linked to Arbutin 6-phosphate/Salicin 6-phosphate (relation type not given).
  CGC65_08540 [scrA]/CGC65_16060 [scrA]/CGC65_17275 [scrA] is linked to Sucrose 6-phosphate (relation type not given).
  CGC65_09915 [agaF] is linked to D-Galactosamine 6-phosphate (relation type not given).
  The complex of CGC65_09925 [agaV] + CGC65_09935 [agaE] + CGC65_09930 [agaW] + CGC65_09915 [agaF] is linked to N-Acetyl-D-galactosamine 6-phosphate (relation type not given).
  CGC65_03470 [treB] is linked to alpha,alpha'-Trehalose 6-phosphate (relation type not given).
  CGC65_04935 [dgaB] is linked to D-Glucosaminate-6-phosphate (relation type not given).
  The complex of CGC65_09845 [gatB]/CGC65_22160 [gatB]/CGC65_30430 [gatB] + CGC65_09830 [gatC]/CGC65_22155 [gatC]/CGC65_30425 [gatC] + CGC65_09835 [gatA]/CGC65_22165 [gatA]/CGC65_30435 [gatA] is linked to Galactitol 1-phosphate (relation type not given).
  The complex of celB group + CGC65_15175 [celA]/CGC65_22515 [celA]/CGC65_23815 [celA] + CGC65_15180 [celC]/CGC65_22510 [celC]/CGC65_23820 [celC] is linked to N,N'-Diacetylchitobiose 6'-phosphate/6-Phospho-beta-D-glucosyl-(1,4)-D-glucose (relation type not given).
  CGC65_06145 [ptsH] group activates CGC65_02455 [fruA] group (CGC65_02455 [fruA], CGC65_07030 [fruA], CGC65_02450 [fruAb], CGC65_02445 [fruB], CGC65_10635 [fruB]) by phosphorylation.
  D-Mannose is linked to the complex of CGC65_04940 [manZ] + CGC65_04930 [manXa] (relation type not given).
  pfkB is linked to beta-D-Fructose 1,6-bisphosphate (relation type not given).
  N-Acetyl-D-glucosamine is linked to CGC65_16960 [nagE] (relation type not given).
  Fructoselysine/Glucoselysine is linked to the complex of CGC65_05995 [gfrD] + CGC65_05990 [gfrC] + CGC65_05985 [gfrB] + CGC65_05980 [gfrA] (relation type not given).
  Sucrose is linked to CGC65_08540 [scrA]/CGC65_16060 [scrA]/CGC65_17275 [scrA] (relation type not given).
  Arbutin/Salicin is linked to CGC65_10460 [bglF] (relation type not given).
  N-Acetyl-D-galactosamine is linked to the complex of CGC65_09925 [agaV] + CGC65_09935 [agaE] + CGC65_09930 [agaW] + CGC65_09915 [agaF] (relation type not given).
  D-Galactosamine is linked to CGC65_09915 [agaF] (relation type not given).
  alpha,alpha-Trehalose is linked to CGC65_03470 [treB] (relation type not given).
  Galactitol is linked to the complex of CGC65_09845 [gatB]/CGC65_22160 [gatB]/CGC65_30430 [gatB] + CGC65_09830 [gatC]/CGC65_22155 [gatC]/CGC65_30425 [gatC] + CGC65_09835 [gatA]/CGC65_22165 [gatA]/CGC65_30435 [gatA] (relation type not given).
  2-Amino-2-deoxy-D-gluconate is linked to CGC65_04935 [dgaB] (relation type not given).
  Cellobiose/Chitobiose is linked to the complex of celB group + CGC65_15175 [celA]/CGC65_22515 [celA]/CGC65_23815 [celA] + CGC65_15180 [celC]/CGC65_22510 [celC]/CGC65_23820 [celC] (relation type not given).

## Genes
  ptsP (CGC65_16985): phosphoenolpyruvate--protein phosphotransferase [K08483; EC 2.7.3.9]
  CGC65_06145: PTS sugar transporter [K02784]
  CGC65_12720: HPr family phosphocarrier protein [K02784]
  CGC65_15135: HPr family phosphocarrier protein [K02784]
  CGC65_15195: HPr family phosphocarrier protein [K02784]
  CGC65_16965: HPr family phosphocarrier protein [K02784]
  CGC65_16990: HPr family phosphocarrier protein [K02784]
  CGC65_18060: HPr family phosphocarrier protein [K02784]
  CGC65_16960: PTS glucose transporter subunit IIBC [K02804; EC 2.7.1.193]
  CGC65_06825: PTS IIBC subunit [K20108; EC 2.7.1.208]
  CGC65_08540: PTS sucrose transporter subunit IIBC [K02810; EC 2.7.1.211]
  CGC65_16060: PTS beta-glucoside transporter subunit IIBCA [K02810; EC 2.7.1.211]
  CGC65_17275: PTS beta-glucoside transporter subunit EIIBCA [K02810; EC 2.7.1.211]
  CGC65_10460: PTS sugar transporter subunit IIC [K02757; EC 2.7.1.-]
  CGC65_03470: PTS beta-glucoside transporter subunit EIIBCA [K02819; EC 2.7.1.201]
  CGC65_15180: PTS lactose/cellobiose transporter subunit IIA [K02759; EC 2.7.1.196, 2.7.1.205]
  CGC65_22510: PTS lactose/cellobiose transporter subunit IIA [K02759; EC 2.7.1.196, 2.7.1.205]
  CGC65_23820: PTS lactose/cellobiose transporter subunit IIA [K02759; EC 2.7.1.196, 2.7.1.205]
  CGC65_15175: PTS sugar transporter subunit IIB [K02760; EC 2.7.1.196, 2.7.1.205]
  CGC65_22515: PTS sugar transporter subunit IIB [K02760; EC 2.7.1.196, 2.7.1.205]
  CGC65_23815: PTS sugar transporter subunit IIB [K02760; EC 2.7.1.196, 2.7.1.205]
  celB (CGC65_15170): PTS system, cellobiose-specific IIC component [K02761]
  CGC65_22520: PTS lactose transporter subunit IIC [K02761]
  CGC65_23810: PTS lactose/cellobiose family IIC subunit [K02761]
  CGC65_23825: PTS lactose/cellobiose family IIC subunit [K02761]
  CGC65_04930: PTS mannose transporter subunit IIAB [K02793; EC 2.7.1.191]
  CGC65_04940: hypothetical protein [K02796]
  CGC65_05980: PTS mannose transporter subunit IIA [K19506; EC 2.7.1.-]
  CGC65_05985: PTS mannose/fructose/sorbose transporter subunit IIB [K19507; EC 2.7.1.-]
  CGC65_05990: PTS sugar transporter subunit IIC [K19508]
  CGC65_05995: PTS mannose transporter subunit IID [K19509]
  CGC65_09915: PTS sugar transporter subunit IIA [K02744; EC 2.7.1.-]
  CGC65_09925: PTS system mannose/fructose/N-acetylgalactosamine-transporter subunit IIB [K02745; EC 2.7.1.-]
  CGC65_09930: PTS sugar transporter subunit IIC [K02746]
  CGC65_09935: PTS N-acetylgalactosamine transporter subunit IID [K02747]
  CGC65_04935: PTS mannose/fructose/sorbose transporter subunit IIB [K17465; EC 2.7.1.203]
  CGC65_09835: PTS sugar transporter [K02773; EC 2.7.1.200]
  CGC65_22165: PTS galactitol transporter subunit IIA [K02773; EC 2.7.1.200]
  CGC65_30435: PTS sugar transporter subunit IIA [K02773; EC 2.7.1.200]
  CGC65_09845: PTS galactitol transporter subunit IIB [K02774; EC 2.7.1.200]
  CGC65_22160: PTS galactitol transporter subunit IIB [K02774; EC 2.7.1.200]
  CGC65_30430: PTS galactitol transporter subunit IIB [K02774; EC 2.7.1.200]
  CGC65_09830: PTS galactitol transporter subunit IIC [K02775]
  CGC65_22155: PTS galactitol transporter subunit IIC [K02775]
  CGC65_30425: PTS galactitol transporter subunit IIC [K02775]
  CGC65_02455: PTS fructose transporter subunit IIC [K02770; EC 2.7.1.202]
  CGC65_07030: PTS fructose transporter subunit IIC [K02770; EC 2.7.1.202]
  CGC65_02450: PTS fructose transporter subunit IIB [K02769; EC 2.7.1.202]
  CGC65_02445: PTS system, fructose subfamily, IIA component [K02768; EC 2.7.1.202]
  CGC65_10635: PTS fructose transporter subunit IIABC [K02768; EC 2.7.1.202]
  pfkB (CGC65_07025): 1-phosphofructokinase [K00882; EC 2.7.1.56]
